Pathway: DNA replication - Acidovorax ebreus
KEGG pathway dia03030
Organism: Acidovorax ebreus (Prokaryotes > Bacteria > Betaproteobacteria > Diaphorobacter)
The steps and any description are KEGG's general ones. This genome's genes are matched to them by orthology.
Class: Genetic Information Processing > Replication and repair

Genes
* Dtpsy_0016: DNA-directed DNA polymerase [K02342; EC 2.7.7.7]
* Dtpsy_1644: DNA polymerase III, epsilon subunit [K02342; EC 2.7.7.7]
* Dtpsy_1898: DNA polymerase III, alpha subunit [K02337; EC 2.7.7.7]
* Dtpsy_1507: DNA polymerase III, subunits gamma and tau [K02343; EC 2.7.7.7]
* Dtpsy_1986: DNA-directed DNA polymerase [K02341; EC 2.7.7.7]
* Dtpsy_3264: DNA polymerase III, delta subunit [K02340; EC 2.7.7.7]
* Dtpsy_1726: DNA polymerase III chi subunit HolC [K02339; EC 2.7.7.7]
* Dtpsy_0002: DNA polymerase III, beta subunit [K02338; EC 2.7.7.7]
* Dtpsy_2565: replicative DNA helicase [K02314; EC 5.6.2.3]
* Dtpsy_2484: DNA primase [K02316; EC 2.7.7.101]
* Dtpsy_3411: single-strand binding protein [K03111]
* Dtpsy_1973: ribonuclease H [K03469; EC 3.1.26.4]
* Dtpsy_1237: Ribonuclease H [K03470; EC 3.1.26.4]
* Dtpsy_2669: DNA polymerase I [K02335; EC 2.7.7.7]
* Dtpsy_1672: DNA ligase, NAD-dependent [K01972; EC 6.5.1.2]
